Organism: Nesterenkonia pannonica DSM 29786, genome GCF_019575955.1 (Actinomycetota); 10 of 67 orthologous groups of one pathway present.

- TsaB, tRNA A37 threonylcarbamoyladenosine modification protein TsaB (COG1214): K0H76_RS17900 (WP_258933884.1, 147 aa)
- QueD, 6-pyruvoyl-tetrahydropterin synthase (COG0720; EC 4.1.2.50): K0H76_RS16975 (WP_258933757.1, 123 aa)
  7,8-dihydroneopterin 3'-triphosphate + H2O = 6-carboxy-5,6,7,8-tetrahydropterin + triphosphate + acetaldehyde + 2 H(+)
- SpoU, tRNA G18 (ribose-2'-O)-methylase SpoU (COG0566; EC 2.1.1.34): K0H76_RS00950 (WP_258934131.1, 136 aa)
  guanosine(18) in tRNA + S-adenosyl-L-methionine = 2'-O-methylguanosine(18) in tRNA + S-adenosyl-L-homocysteine + H(+)
- RluF, tRNA(Tyr)-35 pseudouridylate synthase RluF (COG1187): K0H76_RS09890 (WP_258932880.1, 92 aa), K0H76_RS09895 (WP_258932881.1, 177 aa)
- TilS, tRNA(Ile)-lysidine synthase TilS/MesJ or tRNA-C32 2-thiocytidine synthase TtcA (COG0037; EC 6.3.4.19;EC 2.8.1.-): K0H76_RS18820 (WP_258933961.1, 154 aa)
  cytidine(34) in tRNA(Ile2) + L-lysine + ATP = lysidine(34) in tRNA(Ile2) + AMP + diphosphate + H(+)
- TrmA, tRNA/tmRNA/rRNA uracil-C5-methylase, TrmA/RlmC/RlmD family (COG2265; EC 2.1.1.35;EC 2.1.1.189;EC 2.1.1.190): K0H76_RS11490 (WP_258935397.1, 47 aa), K0H76_RS11495 (WP_258933074.1, 158 aa), K0H76_RS11505 (WP_258933076.1, 160 aa)
  uridine(54) in tRNA + S-adenosyl-L-methionine = 5-methyluridine(54) in tRNA + S-adenosyl-L-homocysteine + H(+); uridine(747) in 23S rRNA + S-adenosyl-L-methionine = 5-methyluridine(747) in 23S rRNA + S-adenosyl-L-homocysteine + H(+); uridine(1939) in 23S rRNA + S-adenosyl-L-methionine = 5-methyluridine(1939) in 23S rRNA + S-adenosyl-L-homocysteine + H(+)
- Dcm, tRNA-C38 C5-methylase DNMT2/TRDMT1 (COG0270; EC 2.1.1.204): K0H76_RS01320 (WP_258934187.1, 245 aa), K0H76_RS01325 (WP_258935298.1, 105 aa)
  cytidine(38) in tRNA + S-adenosyl-L-methionine = 5-methylcytidine(38) in tRNA + S-adenosyl-L-homocysteine + H(+)
- CmoM, tRNA-U34 5-carboxymethoxyuridine methylase CmoM (COG2227; EC:2.1.1.-): K0H76_RS02305 (WP_258935515.1, 208 aa)
- TapT, tRNA-U47 aminocarboxypropyltransferase TapT (COG1187; EC:2.5.1.25): K0H76_RS09890 (WP_258932880.1, 92 aa), K0H76_RS09895 (WP_258932881.1, 177 aa)
  a uridine in tRNA + S-adenosyl-L-methionine = a 3-[(3S)-3-amino-3-carboxypropyl]uridine in tRNA + S-methyl-5'-thioadenosine + H(+)
- TruB, tRNA-U55 pseudouridine synthase TruB (COG0130; EC 5.4.99.25): K0H76_RS06595 (WP_258934879.1, 322 aa)
  uridine(55) in tRNA = pseudouridine(55) in tRNA
Not found in this genome: DusA (COG0042), MiaA (COG0324), MiaB (COG0621), MiaE (COG4445), TsaC (COG0009), TsaD (COG0533), TsaE (COG0802), TcdA (COG1179), Bud32 (COG3642), Pcc1 (COG2892), Trm11 (COG1041), TrmB (COG0220), TrmD (COG0336), MnmA (COG0482), MnmC (COG4121), MnmE (COG0486), MnmG (COG0445), PcnB (COG0617), QueA (COG0809), QueC (COG0603), QueE (COG0602), QueFC (COG0780), QueG (COG1600), CCA1 (COG1746), Cgi121 (COG1617), Gcd14 (COG2519), Pus10 (COG1258), SEN2 (COG1676), SelU (COG2603), TadA (COG0590), Tan1 (COG1818), Tgt (COG0343), Thg1 (COG4021), TiaS (COG1571), TmcA (COG1444), TmcAL (COG1323), Trl1 (COG5324), Trm4 (COG0144), Trm5 (COG2520), Trm7 (COG0293), TrmFO (COG1206), TrmJ (COG0565), CmoB (COG0500), TrmK (COG2384), TrmL (COG0219), TrmN6 (COG4123), TrmO (COG1720), TrmR (COG4122), TrmY (COG1901), Trm1 (COG1867), Trm10 (COG2419), Trm14 (COG0116), TruA (COG0101), TruD (COG0585), Tyw1 (COG0731), Tyw3 (COG1590),  (COG2117)

Pathway or system: tRNA modification.
